Pyridoxal phosphate biosynthesis in Actinomarinicola tropica SCSIO 58843

Genome GCF_009650215.1 (Actinomycetota); 4 of 8 orthologous groups present.

- dxs, Deoxyxylulose-5-phosphate synthase (COG1154; EC 2.2.1.7): GH723_RS13945 (WP_153760217.1, 614 aa)
- pdxH, Pyridoxine/pyridoxamine 5'-phosphate oxidase (COG0259; EC 1.4.3.5): GH723_RS00550 (WP_153757824.1, 225 aa)
- SNZ1, Pyridoxal 5'-phosphate synthase subunit PdxS (COG0214; EC 4.3.3.6): GH723_RS08540 (WP_153759250.1, 300 aa)
- SNZ2, Pyridoxal 5'-phosphate synthase subunit PdxT (glutamine amidotransferase) (COG0311; EC 4.3.3.6): GH723_RS08545 (WP_229023196.1, 202 aa)
Not found in this genome: PdxB (COG1052), pdxA (COG1995), pdxJ (COG0854), pdxK (COG2240)
